# Phenylalanine, tyrosine and tryptophan biosynthesis - Prodigiosinella confusarubida ATCC 39006
KEGG pathway sera00400
Organism: Prodigiosinella confusarubida ATCC 39006 (Prokaryotes > Bacteria > Enterobacteria > Prodigiosinella)
Projected from a reference pathway through KEGG orthologs, so not all of it need apply to this organism.
Class: Metabolism > Amino acid metabolism

Shikimate pathway, phosphoenolpyruvate + erythrose-4P => chorismate (module M00022, complete in this genome):
(1) Phosphoenolpyruvate + D-Erythrose 4-phosphate => 2-Dehydro-3-deoxy-D-arabino-heptonate 7-phosphate. Phosphoenolpyruvate + D-Erythrose 4-phosphate + H2O <=> 2-Dehydro-3-deoxy-D-arabino-heptonate 7-phosphate + Orthophosphate (R01826, EC 2.5.1.54). Catalysed by 3-deoxy-7-phosphoheptulonate synthase: Ser39006_008395, Ser39006_012055, Ser39006_017965.
(2) 2-Dehydro-3-deoxy-D-arabino-heptonate 7-phosphate => 3-Dehydroquinate. 2-Dehydro-3-deoxy-D-arabino-heptonate 7-phosphate <=> 3-Dehydroquinate + Orthophosphate (R03083, EC 4.2.3.4). Catalysed by 3-dehydroquinate synthase: Ser39006_000570.
(3) 3-Dehydroquinate <=> 3-Dehydroshikimate. 3-Dehydroquinate <=> 3-Dehydroshikimate + H2O (R03084, EC 4.2.1.10). Catalysed by 3-dehydroquinate dehydratase I: Ser39006_011060; 3-dehydroquinate dehydratase II: aroQ (Ser39006_000835).
(4) 3-Dehydroshikimate <=> Shikimate. Shikimate + NADP+ <=> 3-Dehydroshikimate + NADPH + H+ (R02413, EC 1.1.1.25, 1.1.1.282). Catalysed by shikimate dehydrogenase: Ser39006_004900; quinate/shikimate dehydrogenase: Ser39006_011055.
(5) Shikimate => Shikimate 3-phosphate. ATP + Shikimate <=> ADP + Shikimate 3-phosphate (R02412, EC 2.7.1.71). Catalysed by shikimate kinase: Ser39006_000575, Ser39006_011035, Ser39006_019180.
(6) Shikimate 3-phosphate <=> 5-O-(1-Carboxyvinyl)-3-phosphoshikimate. Phosphoenolpyruvate + Shikimate 3-phosphate <=> Orthophosphate + 5-O-(1-Carboxyvinyl)-3-phosphoshikimate (R03460, EC 2.5.1.19). Catalysed by 3-phosphoshikimate 1-carboxyvinyltransferase: aroA (Ser39006_015740).
(7) 5-O-(1-Carboxyvinyl)-3-phosphoshikimate => Chorismate. 5-O-(1-Carboxyvinyl)-3-phosphoshikimate <=> Chorismate + Orthophosphate (R01714, EC 4.2.3.5). Catalysed by chorismate synthase: Ser39006_010230.

Tryptophan biosynthesis, chorismate => tryptophan (module M00023, complete in this genome):
(1) Chorismate => Anthranilate. Chorismate + Ammonia <=> Anthranilate + Pyruvate + H2O (R00985, EC 4.1.3.27). Catalysed by anthranilate synthase component I: Ser39006_013845; anthranilate synthase component II: Ser39006_013850. Alternatively: Chorismate + L-Glutamine <=> Anthranilate + Pyruvate + L-Glutamate (R00986, EC 4.1.3.27). Catalysed by anthranilate synthase component I: Ser39006_013845; anthranilate synthase component II: Ser39006_013850.
(2) Anthranilate <=> N-(5-Phospho-D-ribosyl)anthranilate. N-(5-Phospho-D-ribosyl)anthranilate + Diphosphate <=> Anthranilate + 5-Phospho-alpha-D-ribose 1-diphosphate (R01073, EC 2.4.2.18). Catalysed by anthranilate phosphoribosyltransferase: trpD (Ser39006_013855).
(3) N-(5-Phospho-D-ribosyl)anthranilate <=> 1-(2-Carboxyphenylamino)-1-deoxy-D-ribulose 5-phosphate (R03509, EC 5.3.1.24). Catalysed by indole-3-glycerol phosphate synthase / phosphoribosylanthranilate isomerase: Ser39006_013860.
(4) 1-(2-Carboxyphenylamino)-1-deoxy-D-ribulose 5-phosphate <=> Indoleglycerol phosphate. 1-(2-Carboxyphenylamino)-1-deoxy-D-ribulose 5-phosphate <=> Indoleglycerol phosphate + CO2 + H2O (R03508, EC 4.1.1.48). Catalysed by indole-3-glycerol phosphate synthase / phosphoribosylanthranilate isomerase: Ser39006_013860.
(5) Indoleglycerol phosphate <=> L-Tryptophan. L-Serine + Indoleglycerol phosphate <=> L-Tryptophan + D-Glyceraldehyde 3-phosphate + H2O (R02722, EC 4.2.1.20). Catalysed by tryptophan synthase alpha chain: Ser39006_013870; tryptophan synthase beta chain: trpB (Ser39006_013865).

Phenylalanine biosynthesis, chorismate => phenylpyruvate => phenylalanine (module M00024, complete in this genome):
(1) Chorismate <=> Prephenate (R01715, EC 5.4.99.5). Catalysed by chorismate mutase: Ser39006_022720; chorismate mutase / prephenate dehydratase: pheA (Ser39006_008405); chorismate mutase / prephenate dehydrogenase: tyrA (Ser39006_008400).
(2) Prephenate => Phenylpyruvate. Prephenate <=> Phenylpyruvate + H2O + CO2 (R01373, EC 4.2.1.51, 4.2.1.91). Catalysed by cyclohexadienyl dehydratase: Ser39006_006610; chorismate mutase / prephenate dehydratase: pheA.
(3) Phenylpyruvate <=> L-Phenylalanine. L-Phenylalanine + 2-Oxoglutarate <=> Phenylpyruvate + L-Glutamate (R00694, EC 2.6.1.1, 2.6.1.57, 2.6.1.9). Catalysed by aspartate aminotransferase: Ser39006_003450, Ser39006_015045; aspartate aminotransferase: Ser39006_011980; histidinol-phosphate aminotransferase: hisC (Ser39006_008180), Ser39006_015695; aromatic-amino-acid transaminase: Ser39006_006595.

Tyrosine biosynthesis, chorismate => HPP => tyrosine (module M00025, complete in this genome):
(1) Chorismate <=> Prephenate. Reaction R01715 (Ser39006_022720, pheA, tyrA), as in step 1 of module M00024.
(2) Prephenate <=> 3-(4-Hydroxyphenyl)pyruvate. Prephenate + NAD+ <=> 3-(4-Hydroxyphenyl)pyruvate + CO2 + NADH + H+ (R01728, EC 1.3.1.12). Catalysed by chorismate mutase / prephenate dehydrogenase: tyrA.
(3) 3-(4-Hydroxyphenyl)pyruvate <=> L-Tyrosine. L-Tyrosine + 2-Oxoglutarate <=> 3-(4-Hydroxyphenyl)pyruvate + L-Glutamate (R00734, EC 2.6.1.1, 2.6.1.57, 2.6.1.9). Catalysed by aspartate aminotransferase: Ser39006_003450, Ser39006_015045; aspartate aminotransferase: Ser39006_011980; histidinol-phosphate aminotransferase: hisC, Ser39006_015695; aromatic-amino-acid transaminase: Ser39006_006595.

Further reactions:
  Prephenate => L-Arogenate. Oxaloacetate + L-Arogenate <=> L-Aspartate + Prephenate (R01731, EC 2.6.1.57). Catalysed by aromatic-amino-acid transaminase: Ser39006_006595.
  L-Arogenate => L-Phenylalanine. L-Arogenate <=> L-Phenylalanine + H2O + CO2 (R00691, EC 4.2.1.51, 4.2.1.91). Catalysed by cyclohexadienyl dehydratase: Ser39006_006610; chorismate mutase / prephenate dehydratase: pheA.
  Shikimate <=> 3-Dehydroshikimate. Shikimate + NAD+ <=> 3-Dehydroshikimate + NADH + H+ (R06847, EC 1.1.1.282). Catalysed by quinate/shikimate dehydrogenase: Ser39006_011055.
  Indoleglycerol phosphate <=> Indole. Indoleglycerol phosphate <=> Indole + D-Glyceraldehyde 3-phosphate (R02340, EC 4.2.1.20). Catalysed by tryptophan synthase alpha chain: Ser39006_013870; tryptophan synthase beta chain: trpB.
  Indole => L-Tryptophan. L-Serine + Indole <=> L-Tryptophan + H2O (R00674, EC 4.2.1.20). Catalysed by tryptophan synthase alpha chain: Ser39006_013870; tryptophan synthase beta chain: trpB.
  Quinate <=> 3-Dehydroquinate. Quinate + NAD+ <=> 3-Dehydroquinate + NADH + H+ (R01872, EC 1.1.1.282). Catalysed by quinate/shikimate dehydrogenase: Ser39006_011055.
  Quinate <=> 3-Dehydroquinate. Quinate + NADP+ <=> 3-Dehydroquinate + NADPH + H+ (R06846, EC 1.1.1.282). Catalysed by quinate/shikimate dehydrogenase: Ser39006_011055.

Modules complete in this genome:
  Shikimate pathway, phosphoenolpyruvate + erythrose-4P => chorismate (M00022)
  Tryptophan biosynthesis, chorismate => tryptophan (M00023)
  Phenylalanine biosynthesis, chorismate => phenylpyruvate => phenylalanine (M00024)
  Tyrosine biosynthesis, chorismate => HPP => tyrosine (M00025)
